Lipopolysaccharide biosynthesis in Idiomarina ramblicola

Class: Bacterial outer membrane biogenesis. Proteins placed by automatic annotation (unreviewed entries).

Member: 3-deoxy-8-phosphooctulonate synthase (EC 2.5.1.55). Genes: kdsA (CWI78_08120, A0A432YZ35)
  D-arabinose 5-phosphate + phosphoenolpyruvate + H2O = 3-deoxy-alpha-D-manno-2-octulosonate-8-phosphate + phosphate [RHEA:14053]
Member: Kdo2-lipid IVA acyltransferase (EC 2.3.1.241). Genes: lpxL (CWI78_11770, A0A432YTC0)
  an alpha-Kdo-(2->4)-alpha-Kdo-(2->6)-lipid IVA + a fatty acyl-[ACP] = an alpha-Kdo-(2->4)-alpha-Kdo-(2->6)-(acyl)-lipid IVA + holo-[ACP] [RHEA:69396]
